# RNA polymerase - Thermoproteus tenax
KEGG pathway ttn03020
Organism: Thermoproteus tenax (Prokaryotes > Archaea > Thermoproteota > Thermoproteus)
Derived from the reference map by orthology, which does not show that the pathway is active here.
Class: Genetic Information Processing > Transcription

Genes:
- rpoB (TTX_1678): DNA-directed RNA polymerase subunit B [K13798; EC 2.7.7.6]
- rpoA1 (TTX_1677): DNA-directed RNA polymerase subunit A' [K03041; EC 2.7.7.6]
- rpoA2 (TTX_1676): DNA-directed RNA polymerase subunit A'' [K03042; EC 2.7.7.6]
- rpoD (TTX_1672): DNA-directed RNA polymerase subunit D [K03047; EC 2.7.7.6]
- rpoL (TTX_1737): DNA-directed RNA polymerase, subunit L [K03056; EC 2.7.7.6]
- rpoE1 (TTX_0605): DNA-directed RNA polymerase, subunit E' [K03049; EC 2.7.7.6]
- rpoF (TTX_2080): DNA-directed RNA polymerase subunit F [K03051; EC 2.7.7.6]
- rpoH (TTX_1679): DNA-directed RNA polymerase, subunit H [K03053; EC 2.7.7.6]
- rpoK (TTX_1712): DNA-directed RNA polymerase subunit K [K03055; EC 2.7.7.6]
- rpoN (TTX_1668): DNA-directed RNA polymerase subunit N [K03058; EC 2.7.7.6]
- rpoP (TTX_1598): DNA-directed RNA polymerase subunit P [K03059; EC 2.7.7.6]
